Organism: Kosakonia sacchari SP1, genome GCF_000300455.3 (Gammaproteobacteria); 13 of 15 orthologous groups of one pathway present.

- NuoD, NADH:ubiquinone oxidoreductase 49 kD subunit (chain D) (COG0649; EC 7.1.1.2): C813_RS30340 (WP_017458598.1, 600 aa)
  a ubiquinone + NADH + 5 H(+)(in) = a ubiquinol + NAD(+) + 4 H(+)(out)
- NuoK, NADH:ubiquinone oxidoreductase subunit 11 or 4L (chain K) (COG0713; EC 7.1.1.2): C813_RS30375 (WP_002463445.1, 100 aa)
  a ubiquinone + NADH + 5 H(+)(in) = a ubiquinol + NAD(+) + 4 H(+)(out)
- NuoA, NADH:ubiquinone oxidoreductase subunit 3 (chain A) (COG0838; EC 7.1.1.2): C813_RS30330 (WP_017458599.1, 147 aa)
  a ubiquinone + NADH + 5 H(+)(in) = a ubiquinol + NAD(+) + 4 H(+)(out)
- NuoJ, NADH:ubiquinone oxidoreductase subunit 6 (chain J) (COG0839; EC 7.1.1.2): C813_RS30370 (WP_017458592.1, 184 aa)
  a ubiquinone + NADH + 5 H(+)(in) = a ubiquinol + NAD(+) + 4 H(+)(out)
- NuoC, NADH:ubiquinone oxidoreductase 27 kD subunit (chain C) (COG0852; EC 7.1.1.2): C813_RS30340 (WP_017458598.1, 600 aa)
  a ubiquinone + NADH + 5 H(+)(in) = a ubiquinol + NAD(+) + 4 H(+)(out)
- NuoH, NADH:ubiquinone oxidoreductase subunit 1 (chain H) (COG1005; EC 7.1.1.2): C813_RS30360 (WP_017458594.1, 325 aa)
  a ubiquinone + NADH + 5 H(+)(in) = a ubiquinol + NAD(+) + 4 H(+)(out)
- NuoN, NADH:ubiquinone oxidoreductase subunit 2 (chain N) (COG1007; EC 7.1.1.2): C813_RS30390 (WP_017458589.1, 485 aa)
  a ubiquinone + NADH + 5 H(+)(in) = a ubiquinol + NAD(+) + 4 H(+)(out)
- NuoM, NADH:ubiquinone oxidoreductase subunit 4 (chain M) (COG1008; EC 7.1.1.2): C813_RS30385 (WP_017458590.1, 509 aa)
  a ubiquinone + NADH + 5 H(+)(in) = a ubiquinol + NAD(+) + 4 H(+)(out)
- NuoL, Membrane H+-translocase/NADH:ubiquinone oxidoreductase subunit 5 (chain L)/Multisubunit Na+/H+ antiporter, MnhA subunit (COG1009; EC 7.1.1.2): C813_RS29470 (WP_017458952.1, 479 aa), C813_RS30380 (WP_017458591.1, 613 aa)
  a ubiquinone + NADH + 5 H(+)(in) = a ubiquinol + NAD(+) + 4 H(+)(out)
- NuoG, NADH dehydrogenase/NADH:ubiquinone oxidoreductase 75 kD subunit (chain G) (COG1034; EC 7.1.1.2): C813_RS30355 (WP_017458595.1, 908 aa)
  a ubiquinone + NADH + 5 H(+)(in) = a ubiquinol + NAD(+) + 4 H(+)(out)
- NuoI, Formate hydrogenlyase subunit 6/NADH:ubiquinone oxidoreductase 23 kD subunit (chain I) (COG1143; EC 7.1.1.2): C813_RS27970 (WP_017459274.1, 180 aa), C813_RS29450 (WP_017458956.1, 182 aa), C813_RS30365 (WP_017458593.1, 180 aa), C813_RS33950 (WP_017457233.1, 1174 aa)
  a ubiquinone + NADH + 5 H(+)(in) = a ubiquinol + NAD(+) + 4 H(+)(out)
- NuoF, NADH:ubiquinone oxidoreductase, NADH-binding 51 kD subunit (chain F) (COG1894; EC 7.1.1.2): C813_RS30350 (WP_017458596.1, 445 aa)
  a ubiquinone + NADH + 5 H(+)(in) = a ubiquinol + NAD(+) + 4 H(+)(out)
- NuoE, NADH:ubiquinone oxidoreductase 24 kD subunit (chain E) (COG1905; EC 7.1.1.2): C813_RS30345 (WP_017458597.1, 166 aa)
  a ubiquinone + NADH + 5 H(+)(in) = a ubiquinol + NAD(+) + 4 H(+)(out)
Not found in this genome: NuoB (COG0377), NDUFA12 (COG3761)

Pathway or system: NADH dehydrogenase.
